# Plekho1
Organism: Mus musculus (translated from human by orthology)
Evidence: text mining, prediction, high-throughput screens or automatic expansion of pathway diagrams; not curated as such by hand
Identifier: Q9JIY0
Protein name: Pleckstrin homology domain-containing family O member 1

Text-mined or predicted regulation:
1. Gsk3b (Glycogen synthase kinase-3 beta) acts on Plekho1 [REACH, Sparser; PMID 24777252]
2. Esr1 (Estrogen receptor) regulates transcription of Plekho1 [HTRIdb, PAZAR, DoRothEA confidence D; PMID 18414489]
3. Jun (Transcription factor Jun) induces transcription of Plekho1 [ExTRI; PMID 23583459]
4. Transcription factors without a cited paper, each regulates transcription of Plekho1: Ctcf, E2f1, E2f4, Egr1, Fos, Gata2, Tfap2c [PAZAR, DoRothEA confidence D]; Ets1 [PAZAR, ReMap, DoRothEA confidence B]; Irf4, Kmt2a, Mbd3, Mef2a, Mef2c, Runx3, Smad5, Tcf3, Vdr, Znf207 [ReMap, DoRothEA confidence D]; Lyl1 [ARACNe-GTEx, ReMap, DoRothEA confidence C]; Stat1 [HOCOMOCO, PAZAR, ReMap, DoRothEA confidence B]